Organism: Aegilops umbellulata

Inferred computationally, by protein orthology, from the curated rice pathway; names of forms and residue numbers follow that pathway's proteins.

Steps (the source gives no order; links and order are inferred where one step's product is used by another):

Reaction 1: glycolate+O2 -> glyoxylate+H2O2
Reaction: glycolate -> glyoxylate
Compartment: peroxisomal matrix
Catalysed by: GLO, (S)-2-hydroxy-acid oxidase activity (EC 1.1.3.15)
Where:
  GLO = any of AeUmb.TA1851.r1.2UG0011900, Homologues of Glycolate oxidase, AeUmb.TA1851.r1.2UG0032300, AeUmb.TA1851.r1.5UG0042220
  Homologues of Glycolate oxidase = any of AeUmb.TA1851.r1.2UG0003330, AeUmb.TA1851.r1.5UG0027460
Leads to: step 4, step 2

Reaction 2: serine+glyoxylate -> glycine+hydroxypyruvate
Reaction: L-Ser + glyoxylate -> hydroxypyruvate + Gly
Compartment: peroxisomal matrix
Catalysed by: AeUmb.TA1851.r1.7UG0004570, L-serine:glyoxylate transaminase activity (EC 2.6.1.45)
Where:
  L-Ser = L-serine
  hydroxypyruvate = 3-hydroxypyruvic acid
  Gly = glycine
Leads to: step 3

Reaction 3: hydroxypyruvate+NADH -> glycerate+NAD+
Reaction: hydroxypyruvate + NADH -> glycerate + NAD+
Compartment: peroxisomal matrix
Catalysed by: AeUmb.TA1851.r1.7UG0028340, hydroxypyruvate reductase (NADH) activity (EC 1.1.1.29)
Where:
  glycerate = D-glyceric acid

Reaction 4: glyoxylate+glutamate -> glycine+alpha-ketoglutarate
Reaction: L-Glu + glyoxylate -> Gly + 2OG
Compartment: peroxisomal matrix
Catalysed by: AeUmb.TA1851.r1.2UG0012630, glycine:2-oxoglutarate transaminase activity (EC 2.6.1.4)
Where:
  L-Glu = L-glutamic acid
  2OG = 2-oxoglutarate(2-)

Reaction 5: D-ribulose-1,5-bisphosphate+O2 -> 2-phosphoglycolate+3-phosphoglycerate
Reaction: D-ribulose-1,5-bisphosphate + O2 -> 2-phosphoglycolate + 3PG
Compartment: chloroplast
Catalysed by: RuBisCO, ribulose-bisphosphate carboxylase activity (EC 4.1.1.39)
Where:
  D-ribulose-1,5-bisphosphate = D-ribose 1,5-bisphosphate
  2-phosphoglycolate = 2-phosphoglycolic acid
  3PG = 3-phosphonato-D-glycerate(3-)
  RuBisCO = complex of Homologues of rbcS, Homologues of rbcL
  Homologues of rbcS = any of AeUmb.TA1851.r1.2UG0047300, AeUmb.TA1851.r1.5UG0017320, AeUmb.TA1851.r1.5UG0017360, AeUmb.TA1851.r1.2UG0047290
  Homologues of rbcL = any of rbcL, AeUmb.TA1851.r1.UnG0004720
Leads to: step 6

Reaction 6: 2-phosphoglycolate+H2O -> glycolate+phosphate
Reaction: 2-phosphoglycolate + H2O -> glycolate + phosphate
Compartment: chloroplast
Catalysed by: AeUmb.TA1851.r1.5UG0017890, phosphoglycolate phosphatase activity (EC 3.1.3.18)
Where:
  glycolate = glycolic acid

Reaction 7: glycine+5,10-CH2-THF -> serine+THF
Reaction: Gly + 5,10-methylene-THF -> L-Ser + THF
Compartment: mitochondrial matrix
Where:
  5,10-methylene-THF = (6R)-5,10-methylenetetrahydrofolate(2-)
  THF = (6S)-5,6,7,8-tetrahydrofolate(2-)
Leads to: step 8

Reaction 8: glycine+NAD+THF -> 5,10-ch2-THF+CO2+NH3+NADH
Reaction: Gly + NAD+ + THF -> 5,10-methylene-THF + CO2 + NADH + NH3
Compartment: mitochondrial matrix
Catalysed by: GDC, glycine dehydrogenase (decarboxylating) activity (EC 1.4.4.2)
Where:
  GDC = complex of AeUmb.TA1851.r1.4UG0010530, AeUmb.TA1851.r1.1UG0006600, AeUmb.TA1851.r1.3UG0015190, AeUmb.TA1851.r1.2UG0032310
Leads to: step 7

Reaction 9: glycerate+ATP -> 3-phosphoglycerate+ADP
Reaction: glycerate + ATP -> ADP + 3PG
Compartment: chloroplast

Genes (19): AeUmb.TA1851.r1.1UG0006600, AeUmb.TA1851.r1.2UG0003330, AeUmb.TA1851.r1.2UG0011900, AeUmb.TA1851.r1.2UG0012630, AeUmb.TA1851.r1.2UG0032300, AeUmb.TA1851.r1.2UG0032310, AeUmb.TA1851.r1.2UG0047290, AeUmb.TA1851.r1.2UG0047300, AeUmb.TA1851.r1.3UG0015190, AeUmb.TA1851.r1.4UG0010530, AeUmb.TA1851.r1.5UG0017320, AeUmb.TA1851.r1.5UG0017360, AeUmb.TA1851.r1.5UG0017890, AeUmb.TA1851.r1.5UG0027460, AeUmb.TA1851.r1.5UG0042220, AeUmb.TA1851.r1.7UG0004570, AeUmb.TA1851.r1.7UG0028340, AeUmb.TA1851.r1.UnG0004720, rbcL

Name of the pathway: Photorespiration
Plant Reactome R-AUM-1119312; GO: photorespiration (GO:0009853)

Part of: Metabolism and regulation